# Carbohydrate metabolism > sucrose metabolism > translocation

Organism: Eucalyptus grandis
Source: MapMan bin assignment (PLAZA 5.0)

Carbohydrate metabolism > sucrose metabolism > translocation > sucrose transporter (1):
LOC104433612

Identifier: 3.1.3
Parent bin: Carbohydrate metabolism > sucrose metabolism
Child terms with annotated genes: Carbohydrate metabolism > sucrose metabolism > translocation > sucrose transporter (1)
